A KEGG organism pathway
Organism: Mangrovivirga cuniculi (Prokaryotes > Bacteria > Bacteroidota > Mangrovivirga)
The steps and any description are KEGG's general ones. This genome's genes are matched to them by orthology.

Reaction sequence 1
1. Tetrahydrofolate <=> 5,10-Methylenetetrahydrofolate. 5,10-Methylenetetrahydrofolate + Glycine + H2O <=> Tetrahydrofolate + L-Serine (R00945, EC 2.1.2.1). Catalysed by glycine hydroxymethyltransferase: glyA (DCC35_01880).
2. 5,10-Methylenetetrahydrofolate <=> 5,10-Methenyltetrahydrofolate. 5,10-Methylenetetrahydrofolate + NADP+ <=> 5,10-Methenyltetrahydrofolate + NADPH (R01220, EC 1.5.1.5). Catalysed by methylenetetrahydrofolate dehydrogenase (NADP+) / methenyltetrahydrofolate cyclohydrolase: DCC35_04755.
3. 5,10-Methenyltetrahydrofolate <=> 10-Formyltetrahydrofolate. 5,10-Methenyltetrahydrofolate + H2O <=> 10-Formyltetrahydrofolate + H+ (R01655, EC 3.5.4.9). Catalysed by methylenetetrahydrofolate dehydrogenase (NADP+) / methenyltetrahydrofolate cyclohydrolase: DCC35_04755.
4. 10-Formyltetrahydrofolate <=> Tetrahydrofolate. Tetrahydrofolate + Formate + ATP <=> ADP + Orthophosphate + 10-Formyltetrahydrofolate (R00943, EC 6.3.4.3). Catalysed by formate--tetrahydrofolate ligase: DCC35_05315.

Reaction sequence 2 (genes listed for only part of it)
1. L-Methionine => S-Adenosyl-L-methionine. Orthophosphate + Diphosphate + S-Adenosyl-L-methionine <=> ATP + L-Methionine + H2O (R00177, EC 2.5.1.6). Catalysed by S-adenosylmethionine synthetase: DCC35_00830.
2. S-Adenosyl-L-methionine => S-Adenosyl-L-homocysteine. Reaction R04858. No gene is listed for this step.
3. S-Adenosyl-L-homocysteine => L-Homocysteine. S-Adenosyl-L-homocysteine + H2O <=> Adenosine + L-Homocysteine (R00192, EC 3.13.2.1). Catalysed by adenosylhomocysteinase: DCC35_04140.
4. L-Serine + L-Homocysteine => L-Cystathionine. L-Serine + L-Homocysteine <=> L-Cystathionine + H2O (R01290, EC 4.2.1.22). Catalysed by cystathionine beta-synthase: DCC35_17970.

Further reactions
* 5-Methyltetrahydrofolate <=> Tetrahydrofolate. 5-Methyltetrahydrofolate + L-Homocysteine <=> Tetrahydrofolate + L-Methionine (R00946, EC 2.1.1.13). Catalysed by 5-methyltetrahydrofolate--homocysteine methyltransferase: DCC35_09005, DCC35_09010.
* Tetrahydrofolate <=> 5,10-Methylenetetrahydrofolate. [Protein]-S8-aminomethyldihydrolipoyllysine + Tetrahydrofolate <=> Dihydrolipoylprotein + 5,10-Methylenetetrahydrofolate + Ammonia (R04125, EC 2.1.2.10). Catalysed by glycine cleavage system T protein (aminomethyltransferase): gcvT (DCC35_18155).
* 5,10-Methylenetetrahydrofolate <=> Dihydrofolate. dUMP + 5,10-Methylenetetrahydrofolate <=> Dihydrofolate + dTMP (R02101, EC 2.1.1.45). Catalysed by thymidylate synthase: DCC35_14950.
* Dihydrofolate <=> Tetrahydrofolate. Tetrahydrofolate + NAD+ <=> Dihydrofolate + NADH + H+ (R00936, EC 1.5.1.3). Catalysed by dihydrofolate reductase: DCC35_08010.
* Dihydrofolate <=> Tetrahydrofolate. Tetrahydrofolate + NADP+ <=> Dihydrofolate + NADPH + H+ (R00939, EC 1.5.1.3). Catalysed by dihydrofolate reductase: DCC35_08010.
* 5,10-Methylenetetrahydrofolate => 5-Methyltetrahydrofolate. 5-Methyltetrahydrofolate + NAD+ <=> 5,10-Methylenetetrahydrofolate + NADH + H+ (R07168, EC 1.5.1.54). Catalysed by methylenetetrahydrofolate reductase (NADH): metF (DCC35_09015).
* 5,10-Methenyltetrahydrofolate => Folinic acid. Folinic acid <=> 5,10-Methenyltetrahydrofolate + H2O (R02300, EC 2.1.2.10). Catalysed by glycine cleavage system T protein (aminomethyltransferase): gcvT.
* Folinic acid => 5,10-Methenyltetrahydrofolate. ATP + Folinic acid + H+ <=> ADP + Orthophosphate + 5,10-Methenyltetrahydrofolate (R02301, EC 6.3.3.2). Catalysed by 5-formyltetrahydrofolate cyclo-ligase: DCC35_01675.
* 5,10-Methenyltetrahydrofolate => Tetrahydrofolate. 5'-Phosphoribosylglycinamide + 5,10-Methenyltetrahydrofolate + H2O <=> 5'-Phosphoribosyl-N-formylglycinamide + Tetrahydrofolate (R04326, EC 2.1.2.2). Catalysed by phosphoribosylglycinamide formyltransferase 1: purN (DCC35_00680).
* 10-Formyltetrahydrofolate <=> Tetrahydrofolate. 10-Formyltetrahydrofolate + 5'-Phosphoribosylglycinamide <=> Tetrahydrofolate + 5'-Phosphoribosyl-N-formylglycinamide (R04325, EC 2.1.2.2). Catalysed by phosphoribosylglycinamide formyltransferase 1: purN.
* 10-Formyltetrahydrofolate <=> Tetrahydrofolate. 10-Formyltetrahydrofolate + 1-(5'-Phosphoribosyl)-5-amino-4-imidazolecarboxamide <=> Tetrahydrofolate + 1-(5'-Phosphoribosyl)-5-formamido-4-imidazolecarboxamide (R04560, EC 2.1.2.3). Catalysed by phosphoribosylaminoimidazolecarboxamide formyltransferase / IMP cyclohydrolase: DCC35_00685.
* Folate => Tetrahydrofolate. Tetrahydrofolate + 2 NAD+ <=> Folate + 2 NADH + 2 H+ (R00937, EC 1.5.1.3). Catalysed by dihydrofolate reductase: DCC35_08010.
* Folate => Tetrahydrofolate. Tetrahydrofolate + 2 NADP+ <=> Folate + 2 NADPH + 2 H+ (R00940, EC 1.5.1.3). Catalysed by dihydrofolate reductase: DCC35_08010.
* Folate <=> Dihydrofolate. Dihydrofolate + NAD+ <=> Folate + NADH + H+ (R02235, EC 1.5.1.3). Catalysed by dihydrofolate reductase: DCC35_08010.
* Folate <=> Dihydrofolate. Dihydrofolate + NADP+ <=> Folate + NADPH + H+ (R02236, EC 1.5.1.3). Catalysed by dihydrofolate reductase: DCC35_08010.

Other genes on the map
* gcvP (DCC35_01645): glycine dehydrogenase (aminomethyl-transferring) [K00281; EC 1.4.4.2]
* lpdA (DCC35_00095): dihydrolipoyl dehydrogenase [K00382; EC 1.8.1.4]
* lpdA (DCC35_05620): dihydrolipoyl dehydrogenase [K00382; EC 1.8.1.4]
* DCC35_15265: pyridine nucleotide-disulfide oxidoreductase [K00382; EC 1.8.1.4]
* gcvH (DCC35_06110): glycine cleavage system protein GcvH [K02437]

Name of this pathway: One carbon pool by folate - Mangrovivirga cuniculi
KEGG pathway fpf00670
Class: Metabolism > Metabolism of cofactors and vitamins

Modules complete in this genome
* Tetrahydrofolate biosynthesis, GTP => THF (M00126)
* C1-unit interconversion, prokaryotes (M00140)
* Glycine cleavage system (M00621)
